Lipoprotein biosynthesis (N-acyl transfer) in Hyphomicrobium album

Class: Protein modification. Proteins placed by automatic annotation (unreviewed entries).

Member: apolipoprotein N-acyltransferase (EC 2.3.1.269). Genes: lnt (GIW81_09745, A0A6I3KJU0)
  N-terminal S-1,2-diacyl-sn-glyceryl-L-cysteinyl-[lipoprotein] + a glycerophospholipid = N-acyl-S-1,2-diacyl-sn-glyceryl-L-cysteinyl-[lipoprotein] + a 2-acyl-sn-glycero-3-phospholipid + H(+) [RHEA:48228]
